FMN biosynthesis in Sulfurospirillum diekertiae

Class: Cofactor biosynthesis. Proteins placed by automatic annotation (unreviewed entries).

Sub-pathway: FMN from riboflavin (ATP route)
Step 1 of 1: riboflavin kinase (EC 2.7.1.26); FAD synthase (EC 2.7.7.2). Genes: Sdiek1_1814 (A0A1Y0HP42)
  riboflavin + ATP = FMN + ADP + H(+) [RHEA:14357]
  FMN + ATP + H(+) = FAD + diphosphate [RHEA:17237]
